One subsystem of Gut microbiome atlas model msp_0484, a genome-scale metabolic model of unclassified Faecalibacterium (metagenomic species pangenome msp_0484): 4 reactions.
The model file names no subsystems; reactions are grouped by the subsystem or pathway that their identifiers have in BiGG, VMH, KEGG or MetaCyc, so a group may be only a fragment of its pathway.

- L-Fuculose1-phosphate ⇌ Glycerone-phosphate + L-Lactaldehyde in the cytosol. L-Fuculose-1-phosphate lactaldehyde-lyase (EC 4.1.2.17), no gene assigned.
- H+ + D-Fructose + Protein N-pros-phosphohistidine → D-fructose-1-phosphate + Protein histidine in the cytosol. Protein-N(pai)-phosphohistidine:sugar N(pai)-phosphotransferase (EC 2.7.1.69), no gene assigned.
- ATP + D-fructose-1-phosphate → ADP + D-fructose-1,6-bisphosphate in the cytosol. ATP:D-fructose-1-phosphate 6-phosphotransferase (EC 2.7.1.56), no gene assigned.
- D-fructose-1-phosphate → Glycerone-phosphate + D-Glyceraldehyde in the cytosol. D-Fructose 1-phosphate D-glyceraldehyde-3-phosphate-lyase (EC 4.1.2.13), no gene assigned.

Subsystem: Fructose and mannose metabolism